Pathway: Peroxisome - Fructilactobacillus lindneri
KEGG pathway lle04146
Organism: Fructilactobacillus lindneri (Prokaryotes > Bacteria > Bacilli > Fructilactobacillus)
The steps and any description are KEGG's general ones. This genome's genes are matched to them by orthology.
Class: Cellular Processes > Transport and catabolism

Genes
- AYR59_05565: mevalonate kinase [K00869; EC 2.7.1.36]
- AYR59_01725: catalase [K03781; EC 1.11.1.6]
